L-proline biosynthesis in Candidatus Protochlamydia amoebophila UWE25

Class: Amino-acid biosynthesis. Proteins placed by automatic annotation (unreviewed entries).

Sub-pathway: L-proline from L-glutamate 5-semialdehyde
Step 1 of 1: pyrroline-5-carboxylate reductase (EC 1.5.1.2). Genes: proC (PC_RS05460, A0A2P9H9U1)
  L-proline + NADP(+) = (S)-1-pyrroline-5-carboxylate + NADPH + 2 H(+) [RHEA:14109]
  L-proline + NAD(+) = (S)-1-pyrroline-5-carboxylate + NADH + 2 H(+) [RHEA:14105]
